Photosynthesis > photophosphorylation > photosystem II > assembly > assembly factor (PAM68)
Coffea canephora, MapMan bin assignment (PLAZA 5.0)

Identifier: 1.1.1.3.14
Parent bin: Photosynthesis > photophosphorylation > photosystem II > assembly

Genes assigned to this bin (2):
- Cc02_g02310
- Cc08_g05240
